Organism: Crenobacter luteus. Proteins placed by automatic annotation (unreviewed entries).

Sub-pathway: L-serine from 3-phospho-D-glycerate
Step 2 of 3: phosphoserine transaminase (EC 2.6.1.52). Genes: serC (AVW16_06915, A0A161RAX0)
  O-phospho-L-serine + 2-oxoglutarate = 3-phosphooxypyruvate + L-glutamate [RHEA:14329]
  4-(phosphooxy)-L-threonine + 2-oxoglutarate = (R)-3-hydroxy-2-oxo-4-phosphooxybutanoate + L-glutamate [RHEA:16573]
Step 3 of 3: phosphoserine phosphatase (EC 3.1.3.3). Genes: AVW16_00265 (A0A161R6J9)
  O-phospho-D-serine + H2O = D-serine + phosphate [RHEA:24873]
  O-phospho-L-serine + H2O = L-serine + phosphate [RHEA:21208]

Pathway: L-serine biosynthesis (amino-acid biosynthesis) in Crenobacter luteus.
